# Dennd1b
Organism: Rattus norvegicus (translated from human by orthology)
Identifier: D3Z8F6

Regulation collected from pathway and interaction resources:
Foxp3 regulates transcription of Dennd1b [HTRIdb; PMID 20554955]